NAD(+) biosynthesis in Komagataeibacter diospyri

Class: Cofactor biosynthesis. Proteins placed by automatic annotation (unreviewed entries).

Sub-pathway: NAD(+) from deamido-NAD(+) (L-Gln route)
Step 1 of 1: NAD(+) synthase (glutamine-hydrolyzing) (EC 6.3.5.1). Genes: nadE (MSKU9_2609, A0A4P5PDG7)
  deamido-NAD(+) + L-glutamine + ATP + H2O = L-glutamate + AMP + diphosphate + NAD(+) + H(+) [RHEA:24384]

Sub-pathway: iminoaspartate from L-aspartate (oxidase route)
Step 1 of 1: L-aspartate oxidase (EC 1.4.3.16). Genes: MSKU9_0233 (A0A4V0WM15)
  L-aspartate + O2 = iminosuccinate + H2O2 [RHEA:25876]

Sub-pathway: quinolinate from iminoaspartate
Step 1 of 1: quinolinate synthase (EC 2.5.1.72). Genes: nadA (MSKU9_0232, A0A4P5NQP8)
  iminosuccinate + dihydroxyacetone phosphate = quinolinate + phosphate + 2 H2O + H(+) [RHEA:25888]

Sub-pathway: nicotinate D-ribonucleotide from quinolinate
Step 1 of 1: nicotinate-nucleotide diphosphorylase (carboxylating) (EC 2.4.2.19). Genes: nadC (MSKU9_0234, A0A4P5NL61)
  nicotinate beta-D-ribonucleotide + CO2 + diphosphate = quinolinate + 5-phospho-alpha-D-ribose 1-diphosphate + 2 H(+) [RHEA:12733]
